Lipids in Streptomyces qinglanensis CGMCC 4 6825
Subsystem of EMBL GEMs Streptomyces qinglanensis CGMCC 4 6825, a genome-scale metabolic model of Streptomyces qinglanensis CGMCC 4 6825. It holds 5 reactions and 4 genes.
The model file names no subsystems; reactions are grouped by the subsystem or pathway that their identifiers have in BiGG, VMH, KEGG or MetaCyc, so a group may be only a fragment of its pathway.

reaction | equation | compartment | EC | gene rule | PMID
ACACT5r_1: Acetyl CoA C acyltransferase  decanoyl CoA | Acetyl-CoA + Decanoyl CoA <=> 3-Oxododecanoyl-CoA + CoA | cytosol | 2.3.1.16 | WP_075002295.1 | -
ACACT6r_1: Acetyl CoA C acyltransferase  dodecanoyl CoA | Acetyl-CoA + Dodecanoyl CoA n C120CoA <=> 3-Oxotetradecanoyl-CoA + CoA | cytosol | - | WP_075002295.1 | -
ACOAD20: Acyl CoA dehydrogenase  2 methylbutnoyl CoA | O2 + 2 2-Methylbutanoyl-CoA => 2 H2O + 2 Trans-2-Methylbut-2-enoyl-CoA | cytosol | 1.3.99.2 | WP_075001466.1 | -
ACOAD4_1: Acyl CoA dehydrogenase  decanoyl CoA | NAD+ + Decanoyl CoA <=> Trans-Dec-2-enoyl-CoA + H+ + NADH | cytosol | 1.1.1, 1.3.99.3 | WP_075002403.1 or WP_075002975.1 | -
ACOAD5_1: Acyl CoA dehydrogenase  dodecanoyl CoA | NAD+ + Dodecanoyl CoA n C120CoA <=> H+ + NADH + Trans Dodec 2 enoyl CoA | cytosol | - | WP_075002403.1 or WP_075002975.1 | -

Genes: WP_075002295.1, WP_075001466.1, WP_075002403.1, WP_075002975.1